# Chloroalkane and chloroalkene degradation - Haloferax mediterranei
KEGG pathway hme00625
Organism: Haloferax mediterranei (Prokaryotes > Archaea > Methanobacteriota > Haloferax)
The steps and any description are KEGG's general ones. This genome's genes are matched to them by orthology.
Class: Metabolism > Xenobiotics biodegradation and metabolism

[Reactions]
* Chloroacetaldehyde => Chloroacetic acid. Chloroacetaldehyde + NAD+ + H2O <=> Chloroacetic acid + NADH + H+ (R05286, EC 1.2.1.3). Catalysed by aldehyde dehydrogenase (NAD+): putA (HFX_1199), aldY2 (HFX_4023), aldY5 (HFX_6374).
* trans-3-Chloro-2-propene-1-ol => trans-3-Chloroallyl aldehyde. trans-3-Chloro-2-propene-1-ol + NAD+ <=> trans-3-Chloroallyl aldehyde + NADH + H+ (R05233, EC 1.1.1.1). Catalysed by alcohol dehydrogenase: adh (HFX_4022).
* trans-3-Chloroallyl aldehyde => trans-3-Chloroacrylic acid. trans-3-Chloroallyl aldehyde + H2O <=> trans-3-Chloroacrylic acid + 2 H+ (R05237, EC 1.2.1.3). Catalysed by aldehyde dehydrogenase (NAD+): putA, aldY2, aldY5.
* cis-3-Chloro-2-propene-1-ol => cis-3-Chloroallyl aldehyde. cis-3-Chloro-2-propene-1-ol + NAD+ <=> cis-3-Chloroallyl aldehyde + NADH + H+ (R05234, EC 1.1.1.1). Catalysed by alcohol dehydrogenase: adh.
* cis-3-Chloroallyl aldehyde => cis-3-Chloroacrylic acid. cis-3-Chloroallyl aldehyde + H2O <=> cis-3-Chloroacrylic acid + 2 H+ (R05238, EC 1.2.1.3). Catalysed by aldehyde dehydrogenase (NAD+): putA, aldY2, aldY5.
